Pentose phosphate pathway in Alcanivorax profundi

Class: Carbohydrate degradation. Proteins placed by automatic annotation (unreviewed entries).

Sub-pathway: D-ribose 5-phosphate from D-ribulose 5-phosphate (non-oxidative stage)
Step 1 of 1: ribose-5-phosphate isomerase (EC 5.3.1.6). Genes: rpiA (D4A39_09800, A0A418Y0C2)
  aldehydo-D-ribose 5-phosphate = D-ribulose 5-phosphate [RHEA:14657]

Sub-pathway: D-glyceraldehyde 3-phosphate and beta-D-fructose 6-phosphate from D-ribose 5-phosphate and D-xylulose 5-phosphate (non-oxidative stage)
Step 2 of 3: transaldolase (EC 2.2.1.2). Genes: D4A39_05200 (A0A418Y3U1)
  D-sedoheptulose 7-phosphate + D-glyceraldehyde 3-phosphate = D-erythrose 4-phosphate + beta-D-fructose 6-phosphate [RHEA:17053]
